Protoheme biosynthesis in Pedobacter ginsenosidimutans

Class: Porphyrin-containing compound metabolism. Proteins placed by automatic annotation (unreviewed entries).

Sub-pathway: protoheme from protoporphyrin-IX
Step 1 of 1: protoporphyrin ferrochelatase (EC 4.98.1.1); coproporphyrin ferrochelatase (EC 4.99.1.9). Genes: hemH (ASU31_04070, A0A0T5VSP7)
  heme b + 2 H(+) = protoporphyrin IX + Fe(2+) [RHEA:22584]
  Fe-coproporphyrin III + 2 H(+) = coproporphyrin III + Fe(2+) [RHEA:49572]
